Isopentenyl diphosphate biosynthesis via DXP pathway in Mycobacterium heidelbergense

Class: Isoprenoid biosynthesis. Proteins placed by automatic annotation (unreviewed entries).

Sub-pathway: isopentenyl diphosphate from 1-deoxy-D-xylulose 5-phosphate
Step 1 of 6: 1-deoxy-D-xylulose-5-phosphate reductoisomerase (EC 1.1.1.267). Genes: dxr (BST25_04835, A0A1X0DTP5)
  2-C-methyl-D-erythritol 4-phosphate + NADP(+) = 1-deoxy-D-xylulose 5-phosphate + NADPH + H(+) [RHEA:13717]
Step 2 of 6: 2-C-methyl-D-erythritol 4-phosphate cytidylyltransferase (EC 2.7.7.60). Genes: ispD (BST25_09240, A0A1X0DQP3)
  2-C-methyl-D-erythritol 4-phosphate + CTP + H(+) = 4-CDP-2-C-methyl-D-erythritol + diphosphate [RHEA:13429]
Step 3 of 6: 4-(cytidine 5'-diphospho)-2-C-methyl-D-erythritol kinase (EC 2.7.1.148). Genes: ispE (BST25_08590, A0A1X0DQE7)
  4-CDP-2-C-methyl-D-erythritol + ATP = 4-CDP-2-C-methyl-D-erythritol 2-phosphate + ADP + H(+) [RHEA:18437]
Step 4 of 6: 2-C-methyl-D-erythritol 2,4-cyclodiphosphate synthase (EC 4.6.1.12). Genes: ispF (BST25_09235, A0A1X0DQ00)
  4-CDP-2-C-methyl-D-erythritol 2-phosphate = 2-C-methyl-D-erythritol 2,4-cyclic diphosphate + CMP [RHEA:23864]
Step 5 of 6: (E)-4-hydroxy-3-methylbut-2-enyl-diphosphate synthase (flavodoxin) (EC 1.17.7.3). Genes: ispG (BST25_04825, A0A1X0DU78)
  (2E)-4-hydroxy-3-methylbut-2-enyl diphosphate + oxidized [flavodoxin] + H2O + 2 H(+) = 2-C-methyl-D-erythritol 2,4-cyclic diphosphate + reduced [flavodoxin] [RHEA:43604]
Step 6 of 6: 4-hydroxy-3-methylbut-2-enyl diphosphate reductase (EC 1.17.7.4). Genes: ispH (BST25_06935, A0A1X0DRN1)
  isopentenyl diphosphate + 2 oxidized [2Fe-2S]-[ferredoxin] + H2O = (2E)-4-hydroxy-3-methylbut-2-enyl diphosphate + 2 reduced [2Fe-2S]-[ferredoxin] + 2 H(+) [RHEA:24488]
  dimethylallyl diphosphate + 2 oxidized [2Fe-2S]-[ferredoxin] + H2O = (2E)-4-hydroxy-3-methylbut-2-enyl diphosphate + 2 reduced [2Fe-2S]-[ferredoxin] + 2 H(+) [RHEA:24825]
